Glycogen biosynthesis in Gulosibacter macacae

Class: Glycan biosynthesis. Proteins placed by automatic annotation (unreviewed entries).

Member: glucose-1-phosphate adenylyltransferase (EC 2.7.7.27). Genes: glgC (EG850_05140, A0A3P3VY27)
  alpha-D-glucose 1-phosphate + ATP + H(+) = ADP-alpha-D-glucose + diphosphate [RHEA:12120]
Member: maltokinase (EC 2.7.1.175). Genes: EG850_06145 (A0A3P3VW02)
  D-maltose + ATP = alpha-maltose 1-phosphate + ADP + H(+) [RHEA:31915]
Other members. Genes: glgB (EG850_10165, A0A3P3VWS7)
